# RNA biosynthesis > RNA polymerase II-dependent transcription > transcription initiation > TFIIh basal transcription factor complex > CAK kinase module > scaffolding component TFB3

Organism: Physcomitrium patens
Source: MapMan bin assignment (PLAZA 5.0)

Genes assigned to this bin (1):
- LOC112285242 (uncharacterized LOC112285242)

Identifier: 15.3.3.5.2.3
Parent bin: RNA biosynthesis > RNA polymerase II-dependent transcription > transcription initiation > TFIIh basal transcription factor complex > CAK kinase module
